# DNA damage response > DNA repair polymerase activities > DNA polymerase eta (POLH)

Organism: Aquilegia oxysepala
Source: MapMan bin assignment (PLAZA 5.0)

Genes assigned to this bin (1):
- Aqoxy2G04030

Identifier: 14.2.1
Parent bin: DNA damage response > DNA repair polymerase activities
